# Escherichia coli O103 str. RM8385

Carbohydrate-active enzymes of this genome, by CAZy family (locus or protein name [GenBank protein]).
Taxonomy ID: 1055540
Lineage: cellular organisms; Bacteria; Pseudomonadati; Pseudomonadota; Gammaproteobacteria; Enterobacterales; Enterobacteriaceae; Escherichia; Escherichia coli; Escherichia coli O103
Glycoside Hydrolases (GH) in 56 proteins; GlycosylTransferases (GT) in 43 proteins; Carbohydrate Esterases (CE) in 5 proteins; Carbohydrate-Binding Modules (CBM) in 10 proteins

GH1
  I3Q_19640 [AWJ35976.1]
  I3Q_10315 [AWJ32260.1]
  I3Q_20775 [AWJ34092.1]
  I3Q_25540 [AWJ34949.1]
GH2
  I3Q_21850 [AWJ34285.1]
  I3Q_02030 (LacZ) [AWJ30806.1]
  I3Q_08770 [AWJ31995.1]
GH3
  I3Q_13060 [AWJ32728.1]
  I3Q_04875 [AWJ31320.1]
GH4
  I3Q_08125 [AWJ31879.1]
  I3Q_28395 [AWJ35448.1]
GH8
  I3Q_24285 [AWJ34722.1]
GH13
  I3Q_29385 (TreC) [AWJ35621.1]
  I3Q_06135 [AWJ31526.1]
  I3Q_24585 [AWJ34775.1]
GH23
  I3Q_21195 [AWJ34168.1]
  I3Q_30445 [AWJ35805.1]
  I3Q_12070 [AWJ32560.1]
  I3Q_18640 [AWJ33713.1]
GH23+CBM50+CBM50
  I3Q_01140 [AWJ30646.1]
GH24
  I3Q_19140 [AWJ33798.1]
  I3Q_14545 [AWJ32979.1]
  I3Q_07105 [AWJ31702.1]
  I3Q_09280 [AWJ32082.1]
  I3Q_03205 [AWJ31020.1]
  I3Q_11535 [AWJ32472.1]
  I3Q_12615 [AWJ32651.1]
  I3Q_16020 [AWJ33247.1]
  I3Q_27820 [AWJ35348.1]
  I3Q_04100 [AWJ31178.1]
  I3Q_07665 [AWJ31799.1]
  I3Q_10585 [AWJ32308.1]
GH25
  I3Q_05045 [AWJ31349.1]
GH31
  I3Q_26395 [AWJ35095.1]
  I3Q_25060 [AWJ34862.1]
GH32
  I3Q_17640 [AWJ33529.1]
GH37
  I3Q_24210 (TreF) [AWJ34710.1]
  I3Q_12050 (TreA) [AWJ32556.1]
GH38
  I3Q_06745 [AWJ31638.1]
  I3Q_16475 [AWJ33322.1]
GH65
  I3Q_10935 [AWJ32369.1]
GH73
  I3Q_13190 (FlgJ) [AWJ32754.1]
GH77
  I3Q_23650 [AWJ34603.1]
GH102
  I3Q_20175 [AWJ33987.1]
GH103
  I3Q_19565 [AWJ33872.1]
GH104
  I3Q_26720 [AWJ35156.1]
GH186
  I3Q_13355 (MdoG) [AWJ35930.1]
  I3Q_09685 (MdoD) [AWJ32154.1]
GHnc
  I3Q_24580 [AWJ34774.1]
  I3Q_20420 [AWJ34028.1]
  I3Q_28575 (EtgA) [AWJ36048.1]
  I3Q_13110 [AWJ32738.1]
GT1
  I3Q_13685 [AWJ32834.1]
GT2
  I3Q_02115 [AWJ30821.1]
  I3Q_05260 [AWJ31387.1]
  I3Q_05385 [AWJ31412.1]
  I3Q_24860 [AWJ34823.1]
  I3Q_13350 [AWJ32785.1]
  I3Q_24295 (BcsA) [AWJ34724.1]
  I3Q_03780 [AWJ31125.1]
  I3Q_05390 [AWJ31413.1]
  I3Q_05280 [AWJ31391.1]
GT2+GT25
  I3Q_01390 [AWJ30687.1]
GT4
  I3Q_24925 [AWJ34836.1]
  I3Q_05270 (WcaC) [AWJ31389.1]
  I3Q_24900 [AWJ34831.1]
  I3Q_05405 [AWJ31416.1]
  I3Q_05400 [AWJ31415.1]
  I3Q_05335 (WcaL) [AWJ31402.1]
  I3Q_05305 (WcaI) [AWJ31396.1]
GT5
  I3Q_23725 [AWJ34618.1]
GT8
  I3Q_24915 [AWJ34834.1]
  I3Q_24905 [AWJ34832.1]
GT9
  I3Q_24890 [AWJ34829.1]
  I3Q_24930 [AWJ34837.1]
  I3Q_24885 [AWJ34828.1]
GT19
  I3Q_00980 [AWJ30622.1]
GT20
  I3Q_06535 [AWJ31599.1]
GT26
  I3Q_25940 [AWJ35018.1]
GT28
  I3Q_00485 (MurG) [AWJ30528.1]
GT30
  I3Q_24935 [AWJ34838.1]
GT35
  I3Q_23720 [AWJ34617.1]
  I3Q_23655 [AWJ34604.1]
GT51
  I3Q_18440 [AWJ33674.1]
  I3Q_22555 [AWJ34407.1]
  I3Q_00805 (MrcB) [AWJ30589.1]
  I3Q_23530 [AWJ34583.1]
GT56
  I3Q_25930 [AWJ35016.1]
GT83
  I3Q_03765 [AWJ31122.1]
GT119
  I3Q_16960 [AWJ33405.1]
  I3Q_00480 [AWJ30527.1]
GT120
  I3Q_25935 [AWJ35017.1]
GT121
  I3Q_24895 [AWJ34830.1]
GTnc
  I3Q_28745 [AWJ35507.1]
CE8
  I3Q_16245 [AWJ33287.1]
CE9
  I3Q_16750 [AWJ33371.1]
  I3Q_22185 (NagA) [AWJ34338.1]
CE11
  I3Q_00515 (LpxC) [AWJ30534.1]
CEnc
  I3Q_29920 [AWJ36053.1]
CBM34+GH13
  I3Q_06795 [AWJ31647.1]
  I3Q_02335 [AWJ30859.1]
CBM48+GH13
  I3Q_23740 [AWJ34621.1]
  I3Q_23735 [AWJ34620.1]
CBM50
  I3Q_19395 [AWJ33842.1]
  I3Q_19805 [AWJ33916.1]
  I3Q_20585 [AWJ34054.1]
  I3Q_06735 [AWJ31636.1]
CBM69
  I3Q_06765 [AWJ31642.1]